RNA processing > pre-mRNA splicing > U2-type-intron-specific major spliceosome > U2 small nuclear ribonucleoprotein particle (snRNP) > splicing factor 3A complex > component SF3A1
Allium sativum, MapMan bin assignment (PLAZA 5.0)

Identifier: 16.2.1.2.3.1
Parent bin: RNA processing > pre-mRNA splicing > U2-type-intron-specific major spliceosome > U2 small nuclear ribonucleoprotein particle (snRNP) > splicing factor 3A complex

Genes assigned to this bin (3):
- Asa4G01803
- Asa4G06131
- Asa7G02401
